# Protein modification > phosphorylation > protein serine/threonine phosphatase superfamily > PPM/PP2C Mn/Mg-dependent phosphatase families > clade E phosphatase

Organism: Spirodela polyrhiza
Source: MapMan bin assignment (PLAZA 5.0)

Genes assigned to this bin (5):
Spipo23G0042700, Spipo9G0066600, Spipo21G0029100, Spipo6G0049200, Spipo10G0029200

Identifier: 18.4.25.2.5
Parent bin: Protein modification > phosphorylation > protein serine/threonine phosphatase superfamily > PPM/PP2C Mn/Mg-dependent phosphatase families
